UDP-alpha-D-glucuronate biosynthesis in Pseudonocardia hydrocarbonoxydans

Class: Nucleotide-sugar biosynthesis. Proteins placed by automatic annotation (unreviewed entries).

Sub-pathway: UDP-alpha-D-glucuronate from UDP-alpha-D-glucose
Step 1 of 1: UDP-glucose 6-dehydrogenase (EC 1.1.1.22). Genes: ugd (PHY01_14500, A0A4Y3WJP0)
  UDP-alpha-D-glucose + 2 NAD(+) + H2O = UDP-alpha-D-glucuronate + 2 NADH + 3 H(+) [RHEA:23596]
